Organism: Rubripirellula obstinata. Proteins placed by automatic annotation (unreviewed entries).

Sub-pathway: 5-phospho-alpha-D-ribose 1-diphosphate from D-ribose 5-phosphate (route I)
Step 1 of 1: ribose-phosphate diphosphokinase (EC 2.7.6.1). Genes: prs (LF1_20590, A0A5B1CHW3)
  D-ribose 5-phosphate + ATP = 5-phospho-alpha-D-ribose 1-diphosphate + AMP + H(+) [RHEA:15609]

Pathway: 5-phospho-alpha-D-ribose 1-diphosphate biosynthesis (metabolic intermediate biosynthesis) in Rubripirellula obstinata.
